Organism: Oceanomicrobium pacificus. Proteins placed by automatic annotation (unreviewed entries).

Sub-pathway: succinyl-CoA from propanoyl-CoA
Step 1 of 3: propionyl-CoA carboxylase (EC 6.4.1.3). Genes: GSH16_11675 (A0A6B0TNI1)
  propanoyl-CoA + hydrogencarbonate + ATP = (S)-methylmalonyl-CoA + ADP + phosphate + H(+) [RHEA:23720]

Pathway: propanoyl-CoA degradation (metabolic intermediate metabolism) in Oceanomicrobium pacificus.
